Pathway: DNA replication - Arcobacter aquimarinus
KEGG pathway aaqi03030
Organism: Arcobacter aquimarinus (Prokaryotes > Bacteria > Campylobacterota > Arcobacter)
Projected from a reference pathway through KEGG orthologs, so not all of it need apply to this organism.
Class: Genetic Information Processing > Replication and repair

Genes
  ligA (AAQM_1162): DNA ligase, NAD-dependent [K01972; EC 6.5.1.2]
  dnaB (AAQM_1762): replicative DNA helicase [K02314; EC 5.6.2.3]
  dnaG (AAQM_0669): DNA primase [K02316; EC 2.7.7.101]
  dnaE (AAQM_2452): DNA polymerase III, alpha subunit [K02337; EC 2.7.7.7]
  dnaN (AAQM_0002): DNA polymerase III, beta subunit [K02338; EC 2.7.7.7]
  holA (AAQM_0304): DNA polymerase III, delta subunit [K02340; EC 2.7.7.7]
  holB (AAQM_1272): DNA polymerase III, delta prime subunit [K02341; EC 2.7.7.7]
  dnaQ1 (AAQM_0544): DNA polymerase III, epsilon subunit [K02342; EC 2.7.7.7]
  dnaQ2 (AAQM_0548): DNA polymerase III, epsilon subunit [K02342; EC 2.7.7.7]
  dnaQ3 (AAQM_0883): DNA polymerase III, epsilon subunit [K02342; EC 2.7.7.7]
  dnaX (AAQM_0344): DNA polymerase III, gamma and tau subunits [K02343; EC 2.7.7.7]
  ssb (AAQM_0306): single-strand DNA-binding protein [K03111]
  AAQM_0912: ribonuclease H family protein [K03469; EC 3.1.26.4]
  rnhA (AAQM_1696): ribonuclease HI [K03469; EC 3.1.26.4]
  rnhB (AAQM_0653): ribonuclease HII [K03470; EC 3.1.26.4]
